One subsystem of EMBL GEMs Clostridium gasigenes DSM 12272, a genome-scale metabolic model of Clostridium gasigenes DSM 12272: 99 reactions and 86 genes.
The model file names no subsystems; reactions are grouped by the subsystem or pathway that their identifiers have in BiGG, VMH, KEGG or MetaCyc, so a group may be only a fragment of its pathway.

1. Acyl-carrier protein synthase, EC 2.7.8.7
   Apoprotein + CoA -> Acyl carrier protein + H+ + Adenosine 3',5'-bisphosphate  (cytosol)
   Genes: WP_089967514.1

2. 4-amino-4-deoxychorismate synthase, EC 2.6.1.85
   Chorismate + L-Glutamine -> 4-amino-4-deoxychorismate + L-Glutamate  (cytosol)
   Genes: WP_089965226.1 and WP_089965227.1

3. 4-aminobenzoate synthase, EC 4.1.3.38
   4-amino-4-deoxychorismate -> 4-Aminobenzoate + H+ + Pyruvate  (cytosol)
   Genes: WP_089965229.1 or WP_089968034.1

4. 1-deoxy-D-xylulose 5-phosphate synthase, EC 2.2.1.7
   Glyceraldehyde 3-phosphate + H+ + Pyruvate -> CO2 + 1-deoxy-D-xylulose 5-phosphate  (cytosol)
   Genes: WP_089966525.1

5. 1-deoxy-D-xylulose reductoisomerase, EC 1.1.1.267
   1-deoxy-D-xylulose 5-phosphate + H+ + NADPH -> 2-C-methyl-D-erythritol 4-phosphate + NADP+  (cytosol)
   Genes: WP_089967797.1

6. 2-C-methyl-D-erythritol 4-phosphate cytidylyltransferase, EC 2.7.7.60
   2-C-methyl-D-erythritol 4-phosphate + CTP + H+ -> 4-(cytidine 5'-diphospho)-2-C-methyl-D-erythritol + Diphosphate  (cytosol)
   Genes: ispD

7. 4-(cytidine 5'-diphospho)-2-C-methyl-D-erythritol kinase, EC 2.7.1.148
   4-(cytidine 5'-diphospho)-2-C-methyl-D-erythritol + ATP -> 2-phospho-4-(cytidine 5'-diphospho)-2-C-methyl-D-erythritol + ADP + H+  (cytosol)
   Genes: WP_089973262.1

8. 2-C-methyl-D-erythritol 2,4-cyclodiphosphate synthase, EC 4.6.1.12
   2-phospho-4-(cytidine 5'-diphospho)-2-C-methyl-D-erythritol -> 2-C-methyl-D-erythritol 2,4-cyclodiphosphate + CMP  (cytosol)
   Genes: ispF

9. 2C-methyl-D-erythritol 2,4 cyclodiphosphate dehydratase
   2-C-methyl-D-erythritol 2,4-cyclodiphosphate + NADH -> 1-hydroxy-2-methyl-2-(E)-butenyl 4-diphosphate + H2O + NAD+  (cytosol)
   Genes: WP_089967792.1 or J1C67_RS01560

10. 1-hydroxy-2-methyl-2-(E)-butenyl 4-diphosphate reductase (dmpp), EC 1.17.1.2
   H+ + 1-hydroxy-2-methyl-2-(E)-butenyl 4-diphosphate + NADH -> Dimethylallyl diphosphate + H2O + NAD+  (cytosol)
   Genes: WP_089966009.1

11. Dimethylallyltranstransferase, EC 2.5.1.1
   Dimethylallyl diphosphate + Isopentenyl diphosphate -> Geranyl diphosphate + Diphosphate  (cytosol)
   Genes: WP_089965722.1

12. Geranyltranstransferase, EC 2.5.1.10
   Geranyl diphosphate + Isopentenyl diphosphate -> Farnesyl diphosphate + Diphosphate  (cytosol)
   Genes: WP_089965722.1

13. Octaprenyl pyrophosphate synthase, EC 2.5.1.90
   Farnesyl diphosphate + 5 Isopentenyl diphosphate -> All-trans-Octaprenyl diphosphate + 5 Diphosphate  (cytosol)

14. 1,4-dihydroxy-2-naphthoate octaprenyltransferase
   1,4-Dihydroxy-2-naphthoate + All-trans-Octaprenyl diphosphate -> 2-Demethylmenaquinone 8 + CO2 + H+ + Diphosphate  (cytosol)
   Genes: WP_089965065.1

15. S-adenosylmethione:2-demethylmenaquinone methyltransferase
   2-Demethylmenaquinone 8 + S-Adenosyl-L-methionine -> S-Adenosyl-L-homocysteine + H+ + Menaquinone 8  (cytosol)
   Genes: WP_089970978.1 or WP_089973469.1

16. 1,4-dihydroxy-2-naphthoate octaprenyltransferase, EC 2.5.1.74
   1,4-Dihydroxy-2-naphthoate + H+ + All-trans-Octaprenyl diphosphate -> 2-Demethylmenaquinol 8 + CO2 + Diphosphate  (cytosol)
   Genes: WP_089964722.1 and WP_089964724.1

17. S-adenosylmethione:2-demthylmenaquinole methyltransferase (menaquinone 8), EC 2.1.1.163
   2-Demethylmenaquinol 8 + S-Adenosyl-L-methionine -> S-Adenosyl-L-homocysteine + H+ + Menaquinol 8  (cytosol)
   Genes: WP_089966019.1 or WP_089973469.1

18. Hydroxybenzoate octaprenyltransferase, EC 2.5.1.39
   4-Hydroxybenzoate + All-trans-Octaprenyl diphosphate -> 3-Octaprenyl-4-hydroxybenzoate + Diphosphate  (cytosol)

19. Octaprenyl-hydroxybenzoate decarboxylase, EC 4.1.1.98
   3-Octaprenyl-4-hydroxybenzoate + H+ -> 2-Octaprenylphenol + CO2  (cytosol)
   Genes: WP_089964720.1

20. 2-Octaprenylphenol hydroxylase
   2-Octaprenylphenol + 0.5 O2 -> 2-Octaprenyl-6-hydroxyphenol  (cytosol)

21. Undecaprenyl diphosphate synthase, EC 2.5.1, 2.5.1.31, 2.5.1.
   Farnesyl diphosphate + 8 Isopentenyl diphosphate -> 8 Diphosphate + Undecaprenyl diphosphate  (cytosol)
   Genes: WP_089967806.1 or WP_089971146.1

22. 1-hydroxy-2-methyl-2-(E)-butenyl 4-diphosphate reductase (ipdp), EC 1.17.1.2
   H+ + 1-hydroxy-2-methyl-2-(E)-butenyl 4-diphosphate + NADH -> H2O + Isopentenyl diphosphate + NAD+  (cytosol)
   Genes: WP_089966009.1

23. Thiazole phosphate synthesis
   ATP + L-Cysteine + 1-deoxy-D-xylulose 5-phosphate + L-Tyrosine -> 4-Methyl-5-(2-phosphoethyl)-thiazole + L-Alanine + AMP + CO2 + H+ + H2O + Diphosphate + 4-Hydroxy-benzyl alcohol  (cytosol)
   Genes: WP_089971132.1 or (thiI and WP_089973038.1)

24. Thiamine-phosphate diphosphorylase, EC 2.5.1.3
   2-Methyl-4-amino-5-hydroxymethylpyrimidine diphosphate + 4-Methyl-5-(2-phosphoethyl)-thiazole + H+ -> Diphosphate + Thiamin monophosphate  (cytosol)
   Genes: thiE

25. Thiamine-phosphate kinase, EC 2.7.4.16
   ATP + Thiamin monophosphate -> ADP + Thiamine diphosphate  (cytosol)

26. Acidphosphatase, EC 3.1.3.2
   2 H2O + Thiamine diphosphate -> H+ + 2 Phosphate + Thiamin  (cytosol)

27. Thiamine kinase, EC 2.7.1.89
   ATP + Thiamin -> ADP + H+ + Thiamin monophosphate  (cytosol)
   Genes: J1C67_RS05035

28. Dihydrofolate synthase, EC 6.3.2.17
   ATP + Dihydropteroate + L-Glutamate -> ADP + 7,8-Dihydrofolate + H+ + Phosphate  (cytosol)
   Genes: WP_089971417.1

29. Dihydrofolate reductase, EC 1.5.1.3
   7,8-Dihydrofolate + H+ + NADPH <-> NADP+ + 5,6,7,8-Tetrahydrofolate  (cytosol)
   Genes: WP_089972970.1

30. Glutamyl-tRNA synthetase, EC 6.1.1.24
   ATP + L-Glutamate + TRNA (Glu) -> AMP + L-Glutamyl-tRNA(Glu) + Diphosphate  (cytosol)
   Genes: WP_089966123.1

31. Glutamyl-tRNA reductase, EC 1.2.1.70
   L-Glutamyl-tRNA(Glu) + H+ + NADPH -> L-Glutamate 1-semialdehyde + NADP+ + TRNA (Glu)  (cytosol)
   Genes: WP_089973614.1

32. Glutamate-1-semialdehyde aminotransferase, EC 5.4.3.8
   L-Glutamate 1-semialdehyde <-> 5-Amino-4-oxopentanoate  (cytosol)
   Genes: WP_089973627.1

33. Porphobilinogen synthase, EC 4.2.1.24
   2 5-Amino-4-oxopentanoate -> H+ + 2 H2O + Porphobilinogen  (cytosol)
   Genes: WP_089973625.1

34. Hydroxymethylbilane synthase, EC 4.3.1.8
   H2O + 4 Porphobilinogen -> Hydroxymethylbilane + 4 Ammonium  (cytosol)
   Genes: WP_089973620.1

35. Uroporphyrinogen-III synthase, EC 4.2.1.75
   Hydroxymethylbilane -> H2O + Uroporphyrinogen III  (cytosol)
   Genes: WP_089973623.1

36. Uroporphyrinogen methyltransferase, EC 2.1.1.107
   2 S-Adenosyl-L-methionine + Uroporphyrinogen III -> 2 S-Adenosyl-L-homocysteine + Dihydrosirohydrochlorin + H+  (cytosol)
   Genes: WP_089973623.1

37. Sirohydrochlorin dehydrogenase (NAD), EC 1.3.1.76
   Dihydrosirohydrochlorin + NAD+ -> H+ + NADH + Sirohydrochlorin  (cytosol)
   Genes: WP_089973617.1

38. Sirohydrochlorin ferrochelatase, EC 4.99.1.4
   Fe2+ + Sirohydrochlorin -> 3 H+ + Siroheme  (cytosol)
   Genes: WP_089973617.1

39. Uroporphyrinogen decarboxylase (uroporphyrinogen III), EC 4.1.1.37
   4 H+ + Uroporphyrinogen III -> 4 CO2 + Coproporphyrinogen III  (cytosol)

40. Coproporphyrinogen oxidase (O2 required), EC 1.3.3.3
   Coproporphyrinogen III + 2 H+ + O2 -> 2 CO2 + 2 H2O + Protoporphyrinogen IX  (cytosol)
   Genes: WP_089968902.1 or WP_089971311.1

41. Protoporphyrinogen oxidase (aerobic), EC 1.3.3.4
   1.5 O2 + Protoporphyrinogen IX -> 3 H2O + Protoporphyrin  (cytosol)
   Genes: WP_089968300.1

42. Ferrochelatase, EC 4.99.1.1
   Fe2+ + Protoporphyrin -> 2 H+ + Protoheme  (cytosol)

43. 4-amino-2-methyl-5-phosphomethylpyrimidine synthetase
   5-amino-1-(5-phospho-D-ribosyl)imidazole + H2O + NAD+ -> 4-Amino-2-methyl-5-phosphomethylpyrimidine + 2 Formate + 3 H+ + NADH  (cytosol)

44. Phosphomethylpyrimidine kinase, EC 2.7.4.7
   4-Amino-2-methyl-5-phosphomethylpyrimidine + ATP -> 2-Methyl-4-amino-5-hydroxymethylpyrimidine diphosphate + ADP  (cytosol)
   Genes: WP_089966145.1 or WP_089966538.1

45. 2-Methyl-4-amino-5-hydroxymethylpyrimidine diphosphatase
   2-Methyl-4-amino-5-hydroxymethylpyrimidine diphosphate + H2O -> 4-Amino-2-methyl-5-phosphomethylpyrimidine + H+ + Phosphate  (cytosol)
   Genes: WP_089971085.1

46. Aspartate 1-decarboxylase, EC 4.1.1.15
   L-Aspartate + H+ -> Beta-Alanine + CO2  (cytosol)
   Genes: WP_089969576.1

47. Pantothenate synthase, EC 6.3.2.1
   Beta-Alanine + ATP + (R)-Pantoate -> AMP + H+ + (R)-Pantothenate + Diphosphate  (cytosol)
   Genes: WP_089969573.1

48. Pantothenate kinase, EC 2.7.1.33
   ATP + (R)-Pantothenate -> D-4'-Phosphopantothenate + ADP + H+  (cytosol)
   Genes: WP_089968025.1 or J1C67_RS05160

49. Phosphopantothenate-cysteine ligase, EC 6.3.2.5
   D-4'-Phosphopantothenate + CTP + L-Cysteine -> N-((R)-4-Phosphopantothenoyl)-L-cysteine + CMP + H+ + Diphosphate  (cytosol)
   Genes: coaBC

50. Phosphopantothenoylcysteine decarboxylase, EC 4.1.1.36
   N-((R)-4-Phosphopantothenoyl)-L-cysteine + H+ -> CO2 + Pantetheine 4'-phosphate  (cytosol)
   Genes: coaBC

51. Pantetheine-phosphate adenylyltransferase, EC 2.7.7.3
   ATP + H+ + Pantetheine 4'-phosphate -> Dephospho-CoA + Diphosphate  (cytosol)
   Genes: coaD

52. Dephospho-CoA kinase, EC 2.7.1.24
   ATP + Dephospho-CoA -> ADP + CoA + H+  (cytosol)
   Genes: WP_089965354.1

53. L-aspartate oxidase, EC 1.4.3.16
   L-Aspartate + O2 -> H+ + Hydrogen peroxide + Iminoaspartate  (cytosol)

54. Quinolinate synthase, EC 2.5.1.72
   Dihydroxyacetone phosphate + Iminoaspartate -> 2 H2O + Phosphate + Quinolinate  (cytosol)
   Genes: WP_089970633.1

55. Nicotinate-nucleotide diphosphorylase (carboxylating), EC 2.4.2.19
   2 H+ + 5-Phospho-alpha-D-ribose 1-diphosphate + Quinolinate -> CO2 + Nicotinate D-ribonucleotide + Diphosphate  (cytosol)
   Genes: WP_089970627.1

56. Biotin synthase, EC 2.8.1.6
   Dethiobiotin + 2 Sulfur <-> Biotin + Hydrogen sulfide  (cytosol)
   Genes: WP_089971129.1

57. Biotin synthase, EC 2.8.1.6
   S-Adenosyl-L-methionine + Dethiobiotin + Sulfur -> Biotin + 5'-Deoxyadenosine + H+ + L-Methionine  (cytosol)
   Genes: WP_089973047.1

58. 5'-deoxyadenosine nuclosidase
   5'-Deoxyadenosine + H2O -> 5'-deoxyribose + Adenine  (cytosol)

59. 3,4-Dihydroxy-2-butanone-4-phosphate synthase, EC 4.1.99.12
   D-Ribulose 5-phosphate -> 3,4-dihydroxy-2-butanone 4-phosphate + Formate + H+  (cytosol)
   Genes: WP_089968678.1

60. Riboflavin synthase, EC 2.5.1.78
   4-(1-D-Ribitylamino)-5-aminouracil + 3,4-dihydroxy-2-butanone 4-phosphate -> 6,7-Dimethyl-8-(1-D-ribityl)lumazine + 2 H2O + Phosphate  (cytosol)
   Genes: ribH or (WP_089968674.1 and ribH)

61. Riboflavin synthase, EC 2.5.1.9
   2 6,7-Dimethyl-8-(1-D-ribityl)lumazine -> 4-(1-D-Ribitylamino)-5-aminouracil + Riboflavin  (cytosol)
   Genes: WP_089968674.1 or (WP_089968674.1 and ribH)

62. Riboflavin kinase, EC 2.7.1.26
   ATP + Riboflavin -> ADP + FMN + H+  (cytosol)
   Genes: WP_089967764.1

63. FMN adenylyltransferase, EC 2.7.7.2
   ATP + FMN + H+ -> FAD + Diphosphate  (cytosol)
   Genes: WP_089967764.1

64. FMN reductase, EC 1.5.1.42
   FMN + H+ + NADH -> Reduced FMN + NAD+  (cytosol)
   Genes: namA

65. 1,4-dihydroxy-2-napthoyl-CoA synthase
   H+ + O-Succinylbenzoyl-CoA -> 1,4-dihydroxy-2-napthoyl-CoA + H2O  (cytosol)

66. 1,4-dihydroxy-2-napthoyl-CoA thioesterase
   1,4-dihydroxy-2-napthoyl-CoA + H2O -> CoA + 1,4-Dihydroxy-2-naphthoate + H+  (cytosol)

67. Glutathione oxidoreductase, EC 1.8.1.7
   Oxidized glutathione + H+ + NADPH <-> 2 Reduced glutathione + NADP+  (cytosol)

68. GTP cyclohydrolase I, EC 3.5.4.16
   GTP + H2O -> 2-Amino-4-hydroxy-6-(erythro-1,2,3-trihydroxypropyl)dihydropteridine triphosphate + Formate + H+  (cytosol)
   Genes: WP_089965230.1

69. Dihydroneopterin triphosphate pyrophosphatase, EC 3.6.1.67
   2-Amino-4-hydroxy-6-(erythro-1,2,3-trihydroxypropyl)dihydropteridine triphosphate + H2O -> Dihydroneopterin monophosphate + H+ + Diphosphate  (cytosol)
   Genes: WP_089964939.1 or WP_089971323.1 or WP_089973111.1

70. Dihydroneopterin monophosphate dephosphorylase, EC 3.6.1.-
   Dihydroneopterin monophosphate + H2O -> Dihydroneopterin + Phosphate  (cytosol)
   Genes: WP_089966746.1 or WP_089971323.1 or WP_089973111.1

71. GTP cyclohydrolase II (25drapp), EC 3.5.4.25
   GTP + 3 H2O -> 2,5-Diamino-6-(ribosylamino)-4-(3H)-pyrimidinone 5'-phosphate + Formate + 2 H+ + Diphosphate  (cytosol)
   Genes: WP_089968678.1

72. Diaminohydroxyphosphoribosylaminopryrimidine deaminase (25drapp), EC 3.5.4.26
   2,5-Diamino-6-(ribosylamino)-4-(3H)-pyrimidinone 5'-phosphate + H+ + H2O -> 5-Amino-6-(5'-phosphoribosylamino)uracil + Ammonium  (cytosol)

73. 5-amino-6-(5-phosphoribosylamino)uracil reductase, EC 1.1.1.193
   5-Amino-6-(5'-phosphoribosylamino)uracil + H+ + NADPH -> 5-Amino-6-(5'-phosphoribitylamino)uracil + NADP+  (cytosol)
   Genes: WP_089968669.1

74. Pyrimidine phosphatase, EC 3.1.3.-
   5-Amino-6-(5'-phosphoribitylamino)uracil + H2O -> 4-(1-D-Ribitylamino)-5-aminouracil + Phosphate  (cytosol)

75. GTP diphosphokinase, EC 2.7.6.5
   ATP + GTP -> AMP + Guanosine 3'-diphosphate 5'-triphosphate + H+  (cytosol)
   Genes: yjbM or J1C67_RS13870

76. Guanosine 3'-diphosphate 5'-triphosphate 3'-diphosphatase, EC 3.1.7.2
   Guanosine 3'-diphosphate 5'-triphosphate + H2O -> GTP + Diphosphate  (cytosol)

77. Hydroxyethylthiazole kinase, EC 2.7.1.50
   4-Methyl-5-(2-hydroxyethyl)-thiazole + ATP -> 4-Methyl-5-(2-phosphoethyl)-thiazole + ADP + H+  (cytosol)
   Genes: WP_089966143.1 or WP_089970400.1

78. Hydroxymethylpyrimidine kinase (ATP), EC 2.7.1.49
   4-Amino-5-hydroxymethyl-2-methylpyrimidine + ATP -> 4-Amino-2-methyl-5-phosphomethylpyrimidine + ADP + H+  (cytosol)
   Genes: J1C67_RS15005 or WP_089966145.1 or WP_089966538.1

79. 3-methyl-2-oxobutanoate hydroxymethyltransferase, EC 2.1.2.11
   3-Methyl-2-oxobutanoate + H2O + 5,10-Methylenetetrahydrofolate -> 2-Dehydropantoate + 5,6,7,8-Tetrahydrofolate  (cytosol)
   Genes: WP_089969570.1

80. 2-dehydropantoate 2-reductase, EC 1.1.1.169
   2-Dehydropantoate + H+ + NADPH -> NADP+ + (R)-Pantoate  (cytosol)
   Genes: WP_089969247.1 or J1C67_RS18820

81. NAD diphosphatase, EC 3.6.1.9
   H2O + NAD+ -> AMP + 2 H+ + NMN  (cytosol)
   Genes: WP_089964653.1 or WP_089969517.1

82. NAD kinase, EC 2.7.1.23
   ATP + NAD+ -> ADP + H+ + NADP+  (cytosol)
   Genes: J1C67_RS14760

83. NAD synthase (nh3), EC 6.3.1.5
   ATP + Deamino-NAD+ + Ammonium -> AMP + H+ + NAD+ + Diphosphate  (cytosol)
   Genes: WP_089972552.1

84. Nicotinamidase, EC 3.5.1.19
   H2O + Nicotinamide -> Nicotinate + Ammonium  (cytosol)
   Genes: WP_089966969.1 or WP_089968260.1

85. Ribosylnicotinamide kinase, EC 2.7.1.22
   ATP + N Ribosylnicotinamide C11H15N2O5 -> ADP + H+ + NMN  (cytosol)
   Genes: WP_089965061.1

86. 4-Hydroxy-L-threonine kinase, EC 2.7.1
   4-Hydroxy-L-threonine + ATP -> ADP + H+ + O-Phospho-4-hydroxy-L-threonine  (cytosol)

87. 4-Hydroxy-L-threonine synthase, EC 4.2.3.1
   H2O + O-Phospho-4-hydroxy-L-threonine -> 4-Hydroxy-L-threonine + Phosphate  (cytosol)
   Genes: WP_089970604.1

88. Biotin synthase
   [2Fe-2S] iron-sulfur cluster + S-Adenosyl-L-methionine + Dethiobiotin -> [2Fe-1S] desulfurated iron-sulfur cluster + Biotin + 5'-Deoxyadenosine + H+ + L-Methionine  (cytosol)
   Genes: WP_089973047.1

89. ISC [2Fe-2S] regeneration
   [2Fe-1S] desulfurated iron-sulfur cluster + IscS with bound sulfur + IscU scaffold protein -> 4 H+ + IscS sulfur acceptor protein + IscU with bound [2Fe-2S] cluster  (cytosol)
   Genes: WP_089968066.1 and WP_089968281.1

90. ISC Cysteine desulfuration
   L-Cysteine + IscS sulfur acceptor protein -> L-Alanine + IscS with bound sulfur  (cytosol)
   Genes: WP_089968066.1

91. ISC [2Fe-2S] Transfer
   4 H+ + IscU with bound [2Fe-2S] cluster -> [2Fe-2S] iron-sulfur cluster + IscU scaffold protein  (cytosol)
   Genes: WP_089968066.1 and WP_089968281.1

92. Iron-sulfur cluster damage (peroxide, spontaneous)
   2 [4Fe-4S] iron-sulfur cluster + 2 H+ + Hydrogen peroxide -> 2 [3Fe-4S] damaged iron-sulfur cluster + 2 Fe3+ + 2 H2O  (cytosol)
   Genes: none (spontaneous)

93. Iron-sulfur cluster repair
   [3Fe-4S] damaged iron-sulfur cluster + Fe2+ -> [4Fe-4S] iron-sulfur cluster  (cytosol)
   Genes: WP_089965296.1

94. Hypothetical enyme, EC 3.1.3.74
   H2O + Pyridoxamine 5'-phosphate -> Phosphate + Pyridoxamine  (cytosol)

95. Pyridoxamine kinase, EC 2.7.1.35
   ATP + Pyridoxamine -> ADP + H+ + Pyridoxamine 5'-phosphate  (cytosol)
   Genes: J1C67_RS15005

96. Pyridoxine 5-phosphate phosphatase, EC 3.1.3.74
   H2O + Pyridoxine 5'-phosphate -> Phosphate + Pyridoxine  (cytosol)
   Genes: WP_089966594.1

97. Pyridoxine kinase, EC 2.7.1.35
   ATP + Pyridoxine -> ADP + H+ + Pyridoxine 5'-phosphate  (cytosol)
   Genes: J1C67_RS15005

98. Pyridoxal kinase, EC 2.7.1.35
   ATP + Pyridoxal -> ADP + H+ + Pyridoxal 5'-phosphate  (cytosol)
   Genes: J1C67_RS15005

99. Pyridoxal 5-phosphate phosphatase, EC 3.1.3.74
   H2O + Pyridoxal 5'-phosphate -> Phosphate + Pyridoxal  (cytosol)
   Genes: WP_089966594.1 or WP_089971240.1

Subsystem: Cofactor and Prosthetic Group Biosynthesis